Molybdopterin biosynthesis in Natranaerobius thermophilus JWNM-WN-LF

Genome GCF_000020005.1 (Clostridia); 11 of 12 orthologous groups present.

- ModA, ABC-type molybdate transport system, periplasmic component (COG0725): NTHER_RS11225 (WP_012448626.1, 308 aa)
- ModB, ABC-type molybdate transport system, permease component (COG4149): NTHER_RS11220 (WP_158438264.1, 247 aa)
- ModC, ABC-type molybdate transport system, ATPase component (COG4148): NTHER_RS11230 (WP_012448627.1, 242 aa)
- MoaA, GTP 3',8-cyclase MoaA (COG2896; EC 4.1.99.22): NTHER_RS06415 (WP_012447723.1, 336 aa), NTHER_RS13020 (WP_012448977.1, 189 aa)
- MoaC, Molybdenum cofactor biosynthesis enzyme MoaC (COG0315; EC 4.6.1.17): NTHER_RS02650 (WP_012446983.1, 159 aa)
- MoaD, Molybdopterin synthase sulfur carrier subunit MoaD (COG1977; EC 2.8.1.12): NTHER_RS04250 (WP_012447289.1, 79 aa)
- MobA, Molybdopterin-guanine dinucleotide biosynthesis protein A (COG0746; EC 2.7.7.77): NTHER_RS00335 (WP_012446547.1, 261 aa), NTHER_RS06410 (WP_012447722.1, 205 aa)
- MobB, Molybdopterin-guanine dinucleotide biosynthesis adapter protein (COG1763): NTHER_RS01845 (WP_012446823.1, 255 aa), NTHER_RS06425 (WP_012447725.1, 173 aa)
- ThiF, Molybdopterin biosynthesis adenylyltransferase (COG0476; EC 2.7.7.80): NTHER_RS02190 (WP_012446892.1, 294 aa), NTHER_RS05535 (WP_041366934.1, 272 aa)
- MoeA, Molybdopterin Mo-transferase (COG0303; EC 2.10.1.1): NTHER_RS02370 (WP_012446929.1, 413 aa), NTHER_RS02375 (WP_012446930.1, 642 aa), NTHER_RS03385 (WP_012447125.1, 432 aa)
- MoaB, Molybdopterin adenylyltransferase MoaB/MogA (COG0521; EC 2.7.7.75): NTHER_RS02380 (WP_012446931.1, 170 aa), NTHER_RS11245 (WP_012448630.1, 409 aa)
Not found in this genome: MoaE (COG0314)
